Response to salinity

Organism: Citrus clementina
Source: Plant Reactome R-CCL-9638808

Inferred computationally, by protein orthology, from the curated rice pathway; names of forms and residue numbers follow that pathway's proteins.

Parent pathway: Responses to stimuli: abiotic stimuli and stresses
Child pathways:
- Abscisic acid (ABA) mediated signaling
- TF network involved in salinity response

Genes (sub-pathways included) (26): CICLE_v100086101mg, LOC18032214, LOC18033550, LOC18033709, LOC18034415, LOC18034544, LOC18034994, LOC18035057, LOC18036366, LOC18036671, LOC18037095, LOC18037418, LOC18037972, LOC18038984, LOC18039156, LOC18041505, LOC18042380, LOC18043434, LOC18043730, LOC18043968, LOC18044550, LOC18046187, LOC18047478, LOC18047919, LOC18050714, LOC18055755